Organism: Rubripirellula obstinata. Proteins placed by automatic annotation (unreviewed entries).

Sub-pathway: dUMP from dCTP (dUTP route)
Step 1 of 2: dCTP deaminase (EC 3.5.4.13). Genes: dcd (LF1_12510, A0A5B1CC24)
  dCTP + H2O + H(+) = dUTP + NH4(+) [RHEA:22680]

Pathway: dUMP biosynthesis (pyrimidine metabolism) in Rubripirellula obstinata.
